Phosphatidylserine biosynthesis in Diceros bicornis minor

Class: Phospholipid metabolism. Proteins placed by automatic annotation (unreviewed entries).

Member: L-serine-phosphatidylethanolamine phosphatidyltransferase (EC 2.7.8.29). Genes: HPG69_004286 (A0A7J7E7P2)
  a 1,2-diacyl-sn-glycero-3-phosphoethanolamine + L-serine = a 1,2-diacyl-sn-glycero-3-phospho-L-serine + ethanolamine [RHEA:27606]
  1-octadecanoyl-2-(9Z-octadecenoyl)-sn-glycero-3-phosphoethanolamine + L-serine = 1-octadecanoyl-2-(9Z-octadecenoyl)-sn-glycero-3-phospho-L-serine + ethanolamine [RHEA:40795]
  1-(1Z-octadecenyl)-2-(4Z,7Z,10Z,13Z,16Z,19Z-docosahexaenoyl)-sn-glycero-3-phosphoethanolamine + L-serine = 1-(1Z-octadecenyl)-2-(4Z,7Z,10Z,13Z,16Z,19Z-docosahexaenoyl)-sn-glycero-3-phospho-L-serine + ethanolamine [RHEA:41496]
  1-(1Z-octadecenyl)-2-(9Z-octadecenoyl)-sn-glycero-3-phosphoethanolamine + L-serine = 1-(1Z-octadecenyl)-2-(9Z-octadecenoyl)-sn-glycero-3-phospho-L-serine + ethanolamine [RHEA:41600]
  1-octadecanoyl-2-(5Z,8Z,11Z,14Z)-eicosatetraenoyl-sn-glycero-3-phosphoethanolamine + L-serine = 1-octadecanoyl-2-(5Z,8Z,11Z,14Z)-eicosatetraenoyl-sn-glycero-3-phosphoserine + ethanolamine [RHEA:41500]
  1-(1Z-octadecenyl)-2-(5Z,8Z,11Z,14Z- eicosatetraenoyl)-sn-glycero-3-phosphoethanolamine + L-serine = 1-(1Z-octadecenyl)-2-(5Z,8Z,11Z,14Z-eicosatetraenoyl)-sn-glycero-3-phospho-L-serine + ethanolamine [RHEA:41604]
  1-octadecanoyl-2-(4Z,7Z,10Z,13Z,16Z,19Z-docosahexaenoyl)-sn-glycero-3-phosphoethanolamine + L-serine = 1-octadecanoyl-2-(4Z,7Z,10Z,13Z,16Z,19Z-docosahexaenoyl)-sn-glycero-3-phosphoserine + ethanolamine [RHEA:41492]
  1-hexadecanoyl-2-(9Z-octadecenoyl)-sn-glycero-3-phosphoethanolamine + L-serine = 1-hexadecanoyl-2-(9Z-octadecenoyl)-sn-glycero-3-phospho-L-serine + ethanolamine [RHEA:41484]
  1-hexadecanoyl-2-(4Z,7Z,10Z,13Z,16Z,19Z-docosahexaenoyl)-sn-glycero-3-phosphoethanolamine + L-serine = 1-hexadecanoyl-2-(4Z,7Z,10Z,13Z,16Z,19Z-docosahexaenoyl)-sn-glycero-3-phosphoserine + ethanolamine [RHEA:41488]
Member: L-serine-phosphatidylethanolamine phosphatidyltransferase (EC 2.7.8.29). Genes: HPG69_011635 (A0A7J7EH85)
  a 1,2-diacyl-sn-glycero-3-phosphoethanolamine + L-serine = a 1,2-diacyl-sn-glycero-3-phospho-L-serine + ethanolamine [RHEA:27606]
  a 1,2-diacyl-sn-glycero-3-phosphocholine + L-serine = a 1,2-diacyl-sn-glycero-3-phospho-L-serine + choline [RHEA:45088]
